L-methionine biosynthesis via salvage pathway in Bombiscardovia coagulans

Class: Amino-acid biosynthesis. Proteins placed by automatic annotation (unreviewed entries).

Other members. Genes: BOCO_0878 (A0A261EU23)
